Gut microbiome atlas model msp_0191: Purine metabolism
Organism: unclassified Butyricimonas (metagenomic species pangenome msp_0191)
61 reactions.
The model file names no subsystems; reactions are grouped by the subsystem or pathway that their identifiers have in BiGG, VMH, KEGG or MetaCyc, so a group may be only a fragment of its pathway.

reaction | equation | compartment | EC | gene rule | PMID
ATP phosphohydrolase (protein-secreting) | H2O + ATP -> ADP + Phosphate + H+ | cytosol | 3.6.1.3, 3.6.1.5, 3.6.1.8, 3.6.1.15, 3.6.3.1, 3.6.3.2, 3.6.3.3, 3.6.3.4, 3.6.3.5, 3.6.3.6, 3.6.3.7, 3.6.3.8, 3.6.3.9, 3.6.3.10, 3.6.3.11, 3.6.3.12, 3.6.3.14, 3.6.3.15, 3.6.3.16, 3.6.3.17, 3.6.3.18, 3.6.3.19, 3.6.3.20, 3.6.3.21, 3.6.3.22, 3.6.3.23, 3.6.3.24, 3.6.3.25, 3.6.3.26, 3.6.3.27, 3.6.3.28, 3.6.3.29, 3.6.3.30, 3.6.3.31, 3.6.3.32, 3.6.3.33, 3.6.3.34, 3.6.3.35, 3.6.3.36, 3.6.3.37, 3.6.3.38, 3.6.3.39, 3.6.3.40, 3.6.3.41, 3.6.3.42, 3.6.3.43, 3.6.3.44, 3.6.3.46, 3.6.3.47, 3.6.3.48, 3.6.3.49, 3.6.3.50, 3.6.3.51, 3.6.3.52, 3.6.3.53, 3.6.4.1, 3.6.4.2, 3.6.4.3, 3.6.4.4, 3.6.4.5, 3.6.4.6, 3.6.4.7, 3.6.4.8, 3.6.4.9, 3.6.4.10, 3.6.4.11, 3.6.1.- | - | -
ATP pyrophosphate-lyase (cyclizing) | ATP -> PPi + cAMP | cytosol | 4.6.1.1 | - | -
ATP:AMP phosphotransferase | ATP + AMP <-> 2 ADP | cytosol | 2.7.4.3 | - | -
ATP:carbamate phosphotransferase | ATP + CO2 + NH3 <-> ADP + H+ + Carbamoylphosphate | cytosol | 2.7.2.2 | - | -
AMP phosphoribohydrolase | H2O + AMP <-> ribose-5-phosphate + Adenine | cytosol | 3.2.2.4 | - | -
AMP:pyrophosphate phosphoribosyltransferase | PRPP + Adenine -> PPi + AMP | cytosol | 2.4.2.7, 2.4.2.8 | - | -
Adenine aminohydrolase | H2O + H+ + Adenine -> NH3 + HYXN | cytosol | 3.5.4.2 | - | -
IMP:pyrophosphate phosphoribosyltransferase | PRPP + HYXN -> PPi + IMP | cytosol | 2.4.2.8 | - | -
Inosine 5'-monophosphate phosphohydrolase | H2O + IMP -> Phosphate + H+ + Inosine | cytosol | 3.1.3.5, 3.1.3.5 | - | -
inosine:orthophosphate ribosyltransferase | Phosphate + H+ + Inosine <-> HYXN + Ribose 1-phosphate | cytosol | 2.4.2.1, 2.4.2.15 | - | -
Deoxyinosine:orthophosphate ribosyltransferase | Phosphate + H+ + Deoxyinosine <-> HYXN + deoxyribose-1-phosphate | cytosol | 2.4.2.1, 2.4.2.4 | - | -
Deoxyguanosine:orthophosphate ribosyltransferase | Phosphate + H+ + Deoxyguanosine <-> Guanine + deoxyribose-1-phosphate | cytosol | 2.4.2.1, 2.4.2.4 | - | -
GMP:pyrophosphate phosphoribosyltransferase | PRPP + Guanine -> PPi + GMP | cytosol | 2.4.2.7, 2.4.2.8, 2.4.2.22 | - | -
ATP:(d)GMP phosphotransferase | ATP + GMP <-> ADP + GDP | cytosol | 2.7.4.8 | - | -
Guanosine 5'-monophosphate phosphohydrolase | H2O + GMP -> Phosphate + H+ + Guanosine | cytosol | 3.1.3.5, 3.1.3.5 | - | -
guanosine:orthophosphate ribosyltransferase | Phosphate + H+ + Guanosine <-> Guanine + Ribose 1-phosphate | cytosol | 2.4.2.1, 2.4.2.15 | - | -
Guanine aminohydrolase | H2O + H+ + Guanine -> NH3 + XAN | cytosol | 3.5.4.3 | - | -
XMP:pyrophosphate phosphoribosyltransferase | PRPP + XAN -> PPi + XMP | cytosol | 2.4.2.22, 2.4.2.8 | - | -
IMP:NAD+ oxidoreductase | H2O + NAD + IMP <-> NADH + H+ + XMP | cytosol | 1.1.1.205 | - | -
Xanthosine-5'-phosphate:ammonia ligase (AMP-forming) | ATP + NH3 + XMP <-> PPi + AMP + H+ + GMP | cytosol | 6.3.4.1, 6.3.5.2 | - | -
Xanthosine-5'-phosphate:L-glutamine amido-ligase (AMP-forming) | H2O + ATP + L-Glutamine + XMP -> PPi + AMP + L-Glutamate + H+ + GMP | cytosol | 6.3.5.2 | - | -
Xanthosine 5'-phosphate phosphohydrolase | H2O + XMP -> Phosphate + H+ + Xanthosine | cytosol | 3.1.3.5, 3.1.3.5 | - | -
Xanthosine:orthophosphate ribosyltransferase | Phosphate + H+ + Xanthosine <-> XAN + Ribose 1-phosphate | cytosol | 2.4.2.1 | - | -
Adenosine:orthophosphate ribosyltransferase | Phosphate + H+ + Adenosine <-> Adenine + Ribose 1-phosphate | cytosol | 2.4.2.1 | - | -
Deoxyadenosine:orthophosphate ribosyltransferase | Phosphate + H+ + Deoxyadenosine <-> Adenine + deoxyribose-1-phosphate | cytosol | 2.4.2.1, 2.4.2.4 | - | -
IMP 1,2-hydrolase (decyclizing) | H2O + IMP <-> FAICAR | cytosol | 3.5.4.10 | - | -
IMP:L-aspartate ligase (GDP-forming) | GTP + L-Aspartate + IMP <-> Phosphate + GDP + 2 H+ + Adenylosuccinate | cytosol | 6.3.4.4 | - | -
N6-(1,2-Dicarboxyethyl)AMP AMP-lyase | Adenylosuccinate <-> AMP + Fumarate | cytosol | 4.3.2.2 | - | -
1-(5'-Phosphoribosyl)-5-amino-4-(N-succinocarboxamide)-imidazole | SAICAR <-> Fumarate + AICAR | cytosol | 4.3.2.2 | - | -
10-Formyltetrahydrofolate:5'-phosphoribosyl-5-amino-4- | 10-Formyltetrahydrofolate + AICAR -> Tetrahydrofolate + FAICAR | cytosol | 2.1.2.3 | - | -
Adenosine 5'-monophosphate phosphohydrolase | H2O + AMP -> Phosphate + H+ + Adenosine | cytosol | 3.1.3.5, 3.1.3.5 | - | -
ATP:adenosine 5'-phosphotransferase | ATP + Adenosine -> ADP + AMP | cytosol | 2.7.1.20, 2.7.1.74 | - | -
Guanosine 5'-triphosphate pyrophosphohydrolase | H2O + GTP -> PPi + GMP | cytosol | 3.6.1.8, 3.6.1.19 | - | -
ATP:GTP 3'-pyrophosphotransferase | ATP + GTP -> AMP + Guanosine 5'-triphosphate,3'-diphosphate | cytosol | 2.7.6.5 | - | -
Guanosine 3'-diphosphate 5'-triphosphate 5'-phosphohydrolase | H2O + Guanosine 5'-triphosphate,3'-diphosphate -> Phosphate + H+ + Guanosine 3',5'-bis(diphosphate) | cytosol | 3.6.1.11, 3.6.1.40 | - | -
GTP:pyruvate O2-phosphotransferase | GDP + Phosphoenolpyruvate -> Pyruvate + GTP | cytosol | 2.7.1.40 | - | -
GTP pyrophosphate-lyase (cyclizing) | GTP -> PPi + cGMP | cytosol | 4.6.1.1, 4.6.1.2 | - | -
Inosine 5'-triphosphate pyrophosphohydrolase | H2O + ITP -> PPi + IMP | cytosol | 3.6.1.8, 3.6.1.19 | - | -
(-)-Ureidoglycolate urea-lyase | Ureidoglycolate -> Glyoxalate + Urea | cytosol | 4.3.2.3 | - | -
ADPribose ribophosphohydrolase | H2O + ADPribose -> AMP + ribose-5-phosphate | cytosol | 3.6.1.13 | - | -
5-Phosphoribosylamine:pyrophosphate phosphoribosyltransferase | H2O + L-Glutamine + PRPP -> PPi + L-Glutamate + 5-Phosphoribosylamine | cytosol | 2.4.2.14 | - | -
5-Phospho-D-ribosylamine:glycine ligase (ADP-forming) | ATP + Glycine + 5-Phosphoribosylamine -> ADP + Phosphate + H+ + GAR | cytosol | 6.3.4.13 | - | -
10-Formyltetrahydrofolate:5'-phosphoribosylglycinamide | 10-Formyltetrahydrofolate + GAR -> H+ + Tetrahydrofolate + N-Formyl-GAR | cytosol | 2.1.2.2 | - | -
5'-Phosphoribosylformylglycinamide:L-glutamine amido-ligase | H2O + ATP + L-Glutamine + N-Formyl-GAR -> ADP + Phosphate + L-Glutamate + H+ + 5'-Phosphoribosylformylglycinamidine | cytosol | 6.3.5.3 | - | -
2-(Formamido)-N1-(5-phosphoribosyl)acetamidine cyclo-ligase | ATP + 5'-Phosphoribosylformylglycinamidine <-> ADP + Phosphate + H+ + AIR | cytosol | 6.3.3.1 | - | -
XTP pyrophosphohydrolase | H2O + XTP -> PPi + XMP | cytosol | 3.6.1.19 | - | -
2'-Deoxyinosine-5'-triphosphate pyrophosphohydrolase | H2O + dITP -> PPi + dIMP | cytosol | 3.6.1.19 | - | -
2',3'-Cyclic AMP 3'-nucleotidohydrolase | H2O + 2',3'-Cyclic AMP -> 3'-AMP | cytosol | 3.1.4.16 | - | -
3'-Adenosine monophosphate phosphohydrolase | H2O + 3'-AMP -> Phosphate + H+ + Adenosine | cytosol | 3.1.3.6 | - | -
1-(5'-Phosphoribosyl)-5-amino-4-imidazolecarboxamide:pyrophosphate | PRPP + 5-Amino-4-imidazolecarboxyamide -> PPi + AICAR | cytosol | 2.4.2.7 | - | -
1-(5-Phosphoribosyl)-5-amino-4-carboxyimidazole:L-aspartate ligase | ATP + L-Aspartate + 5'-Phosphoribosyl-4-carboxy-5-aminoimidazole -> ADP + Phosphate + 2 H+ + SAICAR | cytosol | 6.3.2.6 | - | -
2',3'-Cyclic GMP 3'-nucleotidohydrolase | H2O + 2',3'-Cyclic GMP -> Gp | cytosol | 3.1.4.16 | - | -
Guanosine 3'-phosphate phosphohydrolase | H2O + Gp -> Phosphate + H+ + Guanosine | cytosol | 3.1.3.6 | - | -
5-carboxyamino-1-(5-phospho-D-ribosyl)imidazole carboxymutase | 5'-Phosphoribosyl-4-carboxy-5-aminoimidazole -> H+ + 5-phosphoribosyl-5-carboxyaminoimidazole | cytosol | 5.4.99.18 | - | -
Ribonucleotide reductase: GDP | GDP + trdrd -> H2O + dGDP + trdox | cytosol | 1.17.4.1 | - | -
dATP:pyruvate O2-phosphotransferase | Phosphoenolpyruvate + dGDP -> Pyruvate + dGTP | cytosol | 2.7.1.40 | - | -
2'-Deoxyguanosine 5'-triphosphate pyrophosphohydrolase | H2O + dGTP -> PPi + dGMP | cytosol | 3.6.1.19 | - | -
2'-Deoxyguanosine 5'-monophosphate phosphohydrolase | H2O + dGMP -> Phosphate + H+ + Deoxyguanosine | cytosol | 3.1.3.5, 3.1.3.5 | - | -
dGTP triphosphohydrolase | H+ + Deoxyguanosine + Triphosphate -> H2O + dGTP | cytosol | 3.1.5.1 | - | -
ATP:(d)GMP phosphotransferase | ATP + dGMP <-> ADP + dGDP | cytosol | 2.7.4.12, 2.7.4.8 | - | -
Ribonucleotide reductase: GTP | GTP + trdrd -> H2O + dGTP + trdox | cytosol | 1.17.4.2 | - | -